Hypusinylation

Organism: Saccharomyces cerevisiae
Source: Reactome R-SCE-204626; GO: peptidyl-hypusine biosynthetic process (GO:0008612)

Inferred computationally, by protein orthology, from the curated human pathway; names of forms and residue numbers follow that pathway's proteins.

PMID: 16452303

Parent pathway: Gamma carboxylation, hypusinylation, hydroxylation, and arylsulfatase activation

Steps, following the curated links (steps without a link are placed after those that make their inputs):

Step 1. EIF5A(Dhp) + 1,3-diaminopropane <=> EIF5A + spermidine
Equation: EIF5A(Dhp) + H+ + NADH + 1,3-diaminopropane => SPM + EIF5A + NAD
Compartment: cytosol
Enzyme or catalyst: DHPS tetramer, deoxyhypusine synthase activity (EC 2.5.1.46)
Where:
  EIF5A(Dhp) = any of ANB1(2-154) {L-deoxyhypusine at 50}, Homologues of Dhp-K50-EIF5A2
  Homologues of Dhp-K50-EIF5A2 = any of ANB1(1-153) {L-deoxyhypusine at 50}, HYP2 {L-deoxyhypusine at 50}
  1,3-diaminopropane = trimethylenediamine
  SPM = spermidine(3+)
  EIF5A = any of ANB1(2-154), Homologues of EIF5A2
  Homologues of EIF5A2 = any of ANB1(1-153), HYP2
  DHPS tetramer = complex of 4 DHPS (DYS1)
PMID: 12788913, 16452303

Step 2. EIF5A + spermidine <=> EIF5A(Dhp) + 1,3-diaminopropane
Equation: SPM + EIF5A + NAD => EIF5A(Dhp) + H+ + NADH + 1,3-diaminopropane
Compartment: cytosol
Enzyme or catalyst: DHPS tetramer, deoxyhypusine synthase activity (EC 2.5.1.46)
PMID: 14622290, 7673224, 16452303, 9188485
Leads to: step 3

Step 3. EIF5A(Dhp) + O2 => EIF5A(Hyp)
Equation: H+ + EIF5A(Dhp) + O2 + NADH => EIF5A(Hyp) + NAD + H2O
Compartment: cytosol
Enzyme or catalyst: DOHH:Fe++, deoxyhypusine monooxygenase activity (EC 1.14.99.29)
Where:
  EIF5A(Hyp) = any of Homologues of Hyp-K50-EIF5A2, Hyp-K50-EIF5A (ANB1)
  Homologues of Hyp-K50-EIF5A2 = any of Hyp-K50-EIF5A2 (ANB1), HYP2 {hypusine at 50}
  Hyp-K50-EIF5A2 (ANB1): with hypusine at 50
  Hyp-K50-EIF5A (ANB1): with hypusine at 50
  DOHH:Fe++ = complex of DOHH (LIA1), 2 Fe2+
PMID: 16533814, 17213197, 14622290

Genes (4): ANB1, DYS1, HYP2, LIA1